Protein biosynthesis > ribosome biogenesis > large ribosomal subunit (LSU) > LSU processome > pre-60S ribosomal subunit nuclear assembly > PES-BOP1-WDR12 (PeBoW) complex > component WDR12
Glycine max, MapMan bin assignment (MapMan store resource 533)

Identifier: 17.1.2.2.1.10.3
Parent bin: Protein biosynthesis > ribosome biogenesis > large ribosomal subunit (LSU) > LSU processome > pre-60S ribosomal subunit nuclear assembly > PES-BOP1-WDR12 (PeBoW) complex

Genes assigned to this bin (4):
LOC100789690, LOC100811859, LOC100818682, LOC100819142
